Betaine biosynthesis via choline pathway in Nonomuraea mesophila

Class: Amine and polyamine biosynthesis. Proteins placed by automatic annotation (unreviewed entries).

Sub-pathway: betaine aldehyde from choline (cytochrome c reductase route)
Step 1 of 1: choline dehydrogenase (EC 1.1.99.1). Genes: betA (E1295_07495, A0A4R5FUR0)
  choline + A = betaine aldehyde + AH2 [RHEA:17433]
